FMN biosynthesis in Crocosphaera subtropica ATCC 51142

Class: Cofactor biosynthesis. Proteins placed by automatic annotation (unreviewed entries).

Sub-pathway: FMN from riboflavin (ATP route)
Step 1 of 1: riboflavin kinase (EC 2.7.1.26); FAD synthase (EC 2.7.7.2). Genes: ribF (cce_0957, B1WSX8)
  riboflavin + ATP = FMN + ADP + H(+) [RHEA:14357]
  FMN + ATP + H(+) = FAD + diphosphate [RHEA:17237]
